Protein ubiquitination in Neogale vison

Class: Protein modification. Proteins placed by automatic annotation (unreviewed entries).

Member: non-specific serine/threonine protein kinase (EC 2.7.11.1). Genes: DCAF1 (A0A8C7EJ18)
  L-seryl-[protein] + ATP = O-phospho-L-seryl-[protein] + ADP + H(+) [RHEA:17989]
  L-threonyl-[protein] + ATP = O-phospho-L-threonyl-[protein] + ADP + H(+) [RHEA:46608]
Member: small monomeric GTPase (EC 3.6.5.2). Genes: RB40C (U6D4X9), ENSNVIG00000015248.1 (A0A8C7BIX0), ENSNVIG00000023649.1 (A0A8C7EXP1)
  GTP + H2O = GDP + phosphate + H(+) [RHEA:19669]
Member: non-specific serine/threonine protein kinase (EC 2.7.11.1). Genes: VPRBP (U6DC32), DCAF1 (A0A8C7A411)
  L-threonyl-[protein] + ATP = O-phospho-L-threonyl-[protein] + ADP + H(+) [RHEA:46608]
  L-seryl-[protein] + ATP = O-phospho-L-seryl-[protein] + ADP + H(+) [RHEA:17989]
Other members. Genes: RN146 (U6CPN1), TRAF6 (U6CPP9), DTX3L (U6CPW7), UBR1 (U6CQ01), ASB8 (U6CQ59), LTN1 (U6CQK1), PELI1 (U6CQL7), SOCS4 (U6CQX2), RN152 (U6CR54), KCD11 (U6CSQ2), SOCS5 (U6CT20), ASB7 (U6CT78), KCD21 (U6CTB0), CRBN (U6CTD9), APC16 (U6CTG2), RN125 (U6CTH1), RN185 (U6CUS0), PELI2 (U6CVA9), APC5 (U6CVQ2), UBA6 (U6CW07), ASB6 (U6CW15), MIB1 (U6CW72), UHRF2 (U6CWG1), UBE4A (U6CWH2), B3KPZ6 (U6CWI4), SIAH1 (U6CWP9), ENC2 (U6CX13), SOCS3 (U6CX24), CUL5 (U6CXB2), KLH22 (U6CXU5), E7ERL1 (U6CZA8), KLH36 (U6CZI5), UBA1 (U6D114), CBLC (U6D1S8), ASB5 (U6D1Y7), FBX31 (U6D262), F8W8Z4 (U6D279), DTX4 (U6D2U6), E9PHC7 (U6D325), ANC2 (U6D345), B4DUE7 (U6D349), KLH21 (U6D3I1), DTX1 (U6D3N0), SMUF1 (U6D4C7), E7ET89 (U6D4N2), ZNRF3 (U6D4Q5), RN138 (U6D509), RNF43 (U6D6F5), F5H217 (U6D6F7), ASB1 (U6D6Y0), DTX2 (U6D745), RN166 (U6D7P6), E7ENW2 (U6D7R7), RN126 (U6D886), BRE1B (U6D9I4), TULP4 (U6D9T6), BRE1A (U6DA85), C9J9M8 (U6DA95), SPSB3 (U6DAD2), WSB1 (U6DAH6), SH3R3 (U6DB59), CBL (U6DBV7), F5H280 (U6DBY6), G3XAG9 (U6DC59), SOCS6 (U6DC95), E9PD12 (U6DCN5), SIAH2 (U6DDB0), A6NFW0 (U6DDG4), CUL4B (U6DEF5), RN114 (U6DF46), B5MDS8 (U6DFC4), HECD1 (U6DFK7), H0Y3K2 (U6DFN3), MARH9 (U6DGJ0), FBX9 (U6DGN7), PRKN2 (U6DGW2), Q14CA3 (U6DH65), MYLIP (U6DHH5), G8JLA9 (U6DHK2), RAD18 (U6DHV2), FBX32 (U6DKC6), SMUF2 (U6DKX3), HECW2 (U6DLX0), FBSP1 (U6DLX8), PRP19 (U6DM56), FBX5 (U6DMY6), UBR2 (U6DMZ6), WWP1 (U6DNH0), H0Y8X6 (U6DPN1), CUL4A (U6DQH0), G3V1S2 (U6DQU0), E9PCE7 (U6DR20), E9PHA9 (U6DSC2), DTX3 (U6DSU7), A4KYM0 (U6DSY8), FBX25 (U6DT80), F5GY56 (U6DT89), KLHL3 (U6DTD8), KEAP1 (U6DUW1), ASB9 (U6DV57), E7EPB0 (U6DWG1), RING1 (U6DWN3), E7EVK3 (U6DXI6), NEUL2 (U6DXW1), ASB4 (U6DY53), H0YJD4 (U6DZD3), DCAF11 (A0A8C6ZX56), FBXO43 (A0A8C6ZXX6), ENSNVIG00000001214.1 (A0A8C7A0F1), ASB10 (A0A8C7A0J3), KLHL15 (A0A8C7A1F8), NEDD4 (A0A8C7A1I2), ENSNVIG00000002111.1 (A0A8C7A339), KCTD21 (A0A8C7A3B0), CUL3 (A0A8C7A414), MARCHF11 (A0A8C7A447), HECTD1 (A0A8C7A7V1), ASB15 (A0A8C7A7Z6), TRIP12 (A0A8C7A8R7), LOC122907405 (A0A8C7A8U8), ENSNVIG00000001264.1 (A0A8C7A8W4), ENSNVIG00000000178.1 (A0A8C7A9B2), CISH (A0A8C7A9D0), ENSNVIG00000002955.1 (A0A8C7AAT3), HERC2 (A0A8C7ABC4), ENSNVIG00000005194.1 (A0A8C7AC76), ENSNVIG00000003960.1 (A0A8C7AC78), CUL1 (A0A8C7ACK9), ENSNVIG00000004618.1 (A0A8C7ACT0), LOC122900565 (A0A8C7ACY2), ENSNVIG00000005424.1 (A0A8C7AD80), SMURF2 (A0A8C7ADK3), ENSNVIG00000006506.1 (A0A8C7AGL7), ENSNVIG00000003815.1 (A0A8C7AI23), ENSNVIG00000005872.1 (A0A8C7AID6), ENSNVIG00000006131.1 (A0A8C7AIY4), SIAH3 (A0A8C7AJP2), FBXO45 (A0A8C7AJR3), ENSNVIG00000004581.1 (A0A8C7AK51), FBXO5 (A0A8C7AL82), UHRF1 (A0A8C7ALA8), UBE4B (A0A8C7ALD2), ENSNVIG00000005978.1 (A0A8C7ALM0), SPOP (A0A8C7AME0), ENSNVIG00000008017.1 (A0A8C7ANM5), RNF168 (A0A8C7ANW3), MARCHF4 (A0A8C7APN5), ENSNVIG00000008485.1 (A0A8C7APR9), ENSNVIG00000007114.1 (A0A8C7AQ77), ENSNVIG00000009868.1 (A0A8C7AQQ9), KLHL36 (A0A8C7AQS1), ENSNVIG00000008821.1 (A0A8C7AQS8), KLHL21 (A0A8C7AR22), RNF2 (A0A8C7AR40), RNF170 (A0A8C7AR65), ENSNVIG00000009875.1 (A0A8C7ARB7), ENSNVIG00000007584.1 (A0A8C7ARP5), ENSNVIG00000009306.1 (A0A8C7AS99), ENSNVIG00000010526.1 (A0A8C7ASN4), ENSNVIG00000010541.1 (A0A8C7ASW8), ENSNVIG00000010922.1 (A0A8C7AU41), ASB17 (A0A8C7AUW2), ENSNVIG00000009446.1 (A0A8C7AWX5), RNF114 (A0A8C7AX06), ENSNVIG00000009454.1 (A0A8C7AXB6), ANAPC16 (A0A8C7AXG9), FBXO25 (A0A8C7AXH2), SH3RF3 (A0A8C7B0I1), ANAPC4 (A0A8C7B1F4), ENSNVIG00000011735.1 (A0A8C7B4A2), ENSNVIG00000014807.1 (A0A8C7B581), MYCBP2 (A0A8C7B6V2), RNF20 (A0A8C7B704), PELI3 (A0A8C7B713), ENSNVIG00000013785.1 (A0A8C7B880), ENSNVIG00000016151.1 (A0A8C7B9H8), ENSNVIG00000012316.1 (A0A8C7B9S4), ENSNVIG00000015528.1 (A0A8C7BA13), RNF8 (A0A8C7BA70), ENSNVIG00000015186.1 (A0A8C7BAP5), HECW1 (A0A8C7BC55), ENSNVIG00000017369.1 (A0A8C7BDJ9), NEDD4L (A0A8C7BDM5), ENSNVIG00000013711.1 (A0A8C7BE89), ENSNVIG00000018149.1 (A0A8C7BFL6), ENSNVIG00000015704.1 (A0A8C7BGA3), ENSNVIG00000017551.1 (A0A8C7BHD4), ENSNVIG00000016126.1 (A0A8C7BHF2), SPSB4 (A0A8C7BHG3), ENSNVIG00000018803.1 (A0A8C7BHM1), SKP1 (A0A8C7BJJ5), ENSNVIG00000019891.1 (A0A8C7BL33), LOC122896374 (A0A8C7BNB2), RNF138 (A0A8C7BPA6), KLHL25 (A0A8C7BQM7), ENSNVIG00000019375.1 (A0A8C7BQQ3), DDB1 (A0A8C7BR94), CBLL1 (A0A8C7BS51), PRPF19 (A0A8C7BSK3), CHFR (A0A8C7BT81), ASB11 (A0A8C7BTL4), MKRN1 (A0A8C7BV87), ENSNVIG00000022565.1 (A0A8C7BXT1), RNF41 (A0A8C7BYP2), ASB16 (A0A8C7BZJ5), SPSB2 (A0A8C7C036), SOCS2 (A0A8C7C336), HUWE1 (A0A8C7C5C2), ENSNVIG00000024393.1 (A0A8C7C8S4), ENSNVIG00000023382.1 (A0A8C7CD33), ENSNVIG00000024970.1 (A0A8C7CG03), UBA7 (A0A8C7EI69), FBXL5 (A0A8C7EID2), RNF146 (A0A8C7EIY9), UBR3 (A0A8C7ELN9), NEURL2 (A0A8C7EP91), SH3RF1 (A0A8C7EPR9), ENSNVIG00000017866.1 (A0A8C7ETR8), RNF125 (A0A8C7EUX1), SOCS1 (A0A8C7EWI9), ENSNVIG00000022262.1 (A0A8C7EWJ4), KLHL22 (A0A8C7EWV5)
